Organism: Oceanomicrobium pacificus. Proteins placed by automatic annotation (unreviewed entries).

Sub-pathway: menaquinol from 1,4-dihydroxy-2-naphthoate
Step 2 of 2: demethylmenaquinone methyltransferase (EC 2.1.1.163); 2-methoxy-6-polyprenyl-1,4-benzoquinol methylase (EC 2.1.1.201). Genes: ubiE (GSH16_05315, A0A6B0TUL3)
  a 2-demethylmenaquinol + S-adenosyl-L-methionine = a menaquinol + S-adenosyl-L-homocysteine + H(+) [RHEA:42640]
  a 2-methoxy-6-(all-trans-polyprenyl)benzene-1,4-diol + S-adenosyl-L-methionine = a 5-methoxy-2-methyl-3-(all-trans-polyprenyl)benzene-1,4-diol + S-adenosyl-L-homocysteine + H(+) [RHEA:28286]

Pathway: menaquinone biosynthesis (quinol/quinone metabolism) in Oceanomicrobium pacificus.
